Organism: Rattus norvegicus (translated from human by orthology)
Evidence: text mining, prediction, high-throughput screens or automatic expansion of pathway diagrams; not curated as such by hand

Text-mined or predicted regulation:
Transcription factors without a cited paper, each regulates transcription of [this gene product]: A0A8I5ZMQ8, E2f4, Egr1, Foxa1, Hnf4a, Mitf, Prdm14, Runx1, Spi1, Tal1, Tfap2c, Tp53 [PAZAR, DoRothEA confidence D]; A6K0R2, Gata1, Prdm1 [ReMap, DoRothEA confidence D]; E2f2 [RegNetwork, TRED, DoRothEA confidence D]

Target: A6IIP2
Identifier: A6IIP2